TRNA-queuosine biosynthesis in Maribacter aurantiacus

Class: tRNA modification. Proteins placed by automatic annotation (unreviewed entries).

Member: tRNA-guanosine(34) preQ1 transglycosylase (EC 2.4.2.29). Genes: tgt (FEK29_06965, A0A5R8M8F7)
  7-aminomethyl-7-carbaguanine + guanosine(34) in tRNA = 7-aminomethyl-7-carbaguanosine(34) in tRNA + guanine [RHEA:24104]
Member: S-adenosylmethionine:tRNA ribosyltransferase-isomerase (EC 2.4.99.17). Genes: queA (FEK29_15340, A0A5R8LYZ9)
  7-aminomethyl-7-carbaguanosine(34) in tRNA + S-adenosyl-L-methionine = epoxyqueuosine(34) in tRNA + adenine + L-methionine + 2 H(+) [RHEA:32155]
Member: epoxyqueuosine reductase (EC 1.17.99.6). Genes: queG (FEK29_12460, A0A5R8M3Z4)
  epoxyqueuosine(34) in tRNA + AH2 = queuosine(34) in tRNA + A + H2O [RHEA:32159]
